IMP biosynthesis via de novo pathway in Rhodococcus wratislaviensis NBRC 100605

Class: Purine metabolism. Proteins placed by automatic annotation (unreviewed entries).

Sub-pathway: IMP from 5-formamido-1-(5-phospho-D-ribosyl)imidazole-4-carboxamide
Step 1 of 1: IMP cyclohydrolase (EC 3.5.4.10); phosphoribosylaminoimidazolecarboxamide formyltransferase (EC 2.1.2.3). Genes: purH (RW1_095_01760, X0Q2V0)
  IMP + H2O = 5-formamido-1-(5-phospho-D-ribosyl)imidazole-4-carboxamide [RHEA:18445]
  (6R)-10-formyltetrahydrofolate + 5-amino-1-(5-phospho-beta-D-ribosyl)imidazole-4-carboxamide = 5-formamido-1-(5-phospho-D-ribosyl)imidazole-4-carboxamide + (6S)-5,6,7,8-tetrahydrofolate [RHEA:22192]

Sub-pathway: N(1)-(5-phospho-D-ribosyl)glycinamide from 5-phospho-alpha-D-ribose 1-diphosphate
Step 1 of 2: amidophosphoribosyltransferase (EC 2.4.2.14). Genes: purF (RW1_014_00830, X0R166)
  5-phospho-beta-D-ribosylamine + L-glutamate + diphosphate = 5-phospho-alpha-D-ribose 1-diphosphate + L-glutamine + H2O [RHEA:14905]
Step 2 of 2: phosphoribosylamine--glycine ligase (EC 6.3.4.13). Genes: purD (RW1_014_01540, X0Q2V8)
  5-phospho-beta-D-ribosylamine + glycine + ATP = N(1)-(5-phospho-beta-D-ribosyl)glycinamide + ADP + phosphate + H(+) [RHEA:17453]

Sub-pathway: N(2)-formyl-N(1)-(5-phospho-D-ribosyl)glycinamide from N(1)-(5-phospho-D-ribosyl)glycinamide (10-formyl THF route)
Step 1 of 1: phosphoribosylglycinamide formyltransferase 1 (EC 2.1.2.2). Genes: purN (RW1_095_01750, X0Q332)
  N(1)-(5-phospho-beta-D-ribosyl)glycinamide + (6R)-10-formyltetrahydrofolate = N(2)-formyl-N(1)-(5-phospho-beta-D-ribosyl)glycinamide + (6S)-5,6,7,8-tetrahydrofolate + H(+) [RHEA:15053]

Sub-pathway: N(2)-formyl-N(1)-(5-phospho-D-ribosyl)glycinamide from N(1)-(5-phospho-D-ribosyl)glycinamide (formate route)
Step 1 of 1: phosphoribosylglycinamide formyltransferase 2 (EC 6.3.1.21). Genes: purT (RW1_015_00390, X0R1I7)
  N(1)-(5-phospho-beta-D-ribosyl)glycinamide + formate + ATP = N(2)-formyl-N(1)-(5-phospho-beta-D-ribosyl)glycinamide + ADP + phosphate + H(+) [RHEA:24829]

Sub-pathway: 5-amino-1-(5-phospho-D-ribosyl)imidazole from N(2)-formyl-N(1)-(5-phospho-D-ribosyl)glycinamide
Step 1 of 2: phosphoribosylformylglycinamidine synthase (EC 6.3.5.3). Genes: purS (RW1_014_00970, X0PPH9), purL (RW1_014_00880, X0R170)
  N(2)-formyl-N(1)-(5-phospho-beta-D-ribosyl)glycinamide + L-glutamine + ATP + H2O = 2-formamido-N(1)-(5-O-phospho-beta-D-ribosyl)acetamidine + L-glutamate + ADP + phosphate + H(+) [RHEA:17129]
Step 1 of 2: phosphoribosylformylglycinamidine synthase (EC 6.3.5.3); glutaminase (EC 3.5.1.2). Genes: purQ (RW1_014_00960, X0PPL2)
  N(2)-formyl-N(1)-(5-phospho-beta-D-ribosyl)glycinamide + L-glutamine + ATP + H2O = 2-formamido-N(1)-(5-O-phospho-beta-D-ribosyl)acetamidine + L-glutamate + ADP + phosphate + H(+) [RHEA:17129]
  L-glutamine + H2O = L-glutamate + NH4(+) [RHEA:15889]
Step 2 of 2: phosphoribosylformylglycinamidine cyclo-ligase (EC 6.3.3.1). Genes: purM (RW1_014_00820, X0PPG8)
  2-formamido-N(1)-(5-O-phospho-beta-D-ribosyl)acetamidine + ATP = 5-amino-1-(5-phospho-beta-D-ribosyl)imidazole + ADP + phosphate + H(+) [RHEA:23032]

Sub-pathway: 5-amino-1-(5-phospho-D-ribosyl)imidazole-4-carboxylate from 5-amino-1-(5-phospho-D-ribosyl)imidazole (N5-CAIR route)
Step 1 of 2: 5-(carboxyamino)imidazole ribonucleotide synthase (EC 6.3.4.18). Genes: purK (RW1_097_00070, X0RJ74)
  5-amino-1-(5-phospho-beta-D-ribosyl)imidazole + hydrogencarbonate + ATP = 5-carboxyamino-1-(5-phospho-D-ribosyl)imidazole + ADP + phosphate + 2 H(+) [RHEA:19317]
Step 2 of 2: 5-(carboxyamino)imidazole ribonucleotide mutase (EC 5.4.99.18). Genes: purE (RW1_097_00080, X0QJW8)
  5-carboxyamino-1-(5-phospho-D-ribosyl)imidazole + H(+) = 5-amino-1-(5-phospho-D-ribosyl)imidazole-4-carboxylate [RHEA:13193]

Sub-pathway: 5-amino-1-(5-phospho-D-ribosyl)imidazole-4-carboxamide from 5-amino-1-(5-phospho-D-ribosyl)imidazole-4-carboxylate
Step 1 of 2: phosphoribosylaminoimidazolesuccinocarboxamide synthase (EC 6.3.2.6). Genes: purC (RW1_014_01080, X0R188)
  5-amino-1-(5-phospho-D-ribosyl)imidazole-4-carboxylate + L-aspartate + ATP = (2S)-2-[5-amino-1-(5-phospho-beta-D-ribosyl)imidazole-4-carboxamido]succinate + ADP + phosphate + 2 H(+) [RHEA:22628]
Step 2 of 2: adenylosuccinate lyase (EC 4.3.2.2). Genes: purB (RW1_014_01440, X0Q2V3)
  (2S)-2-[5-amino-1-(5-phospho-beta-D-ribosyl)imidazole-4-carboxamido]succinate = 5-amino-1-(5-phospho-beta-D-ribosyl)imidazole-4-carboxamide + fumarate [RHEA:23920]
  N(6)-(1,2-dicarboxyethyl)-AMP = fumarate + AMP [RHEA:16853]

Sub-pathway: formate from 10-formyl-5,6,7,8-tetrahydrofolate
Step 1 of 1: formyltetrahydrofolate deformylase (EC 3.5.1.10). Genes: purU (RW1_004_00330, X0PK02), purU (RW1_048_00310, X0QAW1)
  (6R)-10-formyltetrahydrofolate + H2O = (6S)-5,6,7,8-tetrahydrofolate + formate + H(+) [RHEA:19833]
